Protein translocation > endoplasmic reticulum > co-translational insertion system > Sec61 subcomplex > subunit alpha
Triticum dicoccoides, MapMan bin assignment (PLAZA 5.0)

Identifier: 23.3.1.3.1
Parent bin: Protein translocation > endoplasmic reticulum > co-translational insertion system > Sec61 subcomplex

Genes assigned to this bin (4):
- TRIDC5AG030540
- LOC119291224 (protein transport protein Sec61 subunit alpha-like)
- LOC119284911 (protein transport protein Sec61 subunit alpha-like)
- TRIDC5BG032090
